Organism: Beta vulgaris subsp. vulgaris
Source: MapMan bin assignment (MapMan store resource 534)

Component (8):
bv6_128450_onnj bv5_104140_hfow bv7_160040_kepw bv_000250_ipex bv1_019700_yzuj bv_000980_ejkk bv3_049470_nias bv7_170030_eqzo

Cofactor component (3):
bv1_002380_oaoi, bv4_095740_fdse, bv_000290_atrm

MapMan bin: RNA biosynthesis > transcriptional regulation > GRF-GIF transcription factor complex
Identifier: 15.5.50
Parent bin: RNA biosynthesis > transcriptional regulation
Child terms with annotated genes: RNA biosynthesis > transcriptional regulation > GRF-GIF transcription factor complex > component GRF (8); RNA biosynthesis > transcriptional regulation > GRF-GIF transcription factor complex > cofactor component GIF (3)
